Mismatch repair - Telopea speciosissima (New South Wales waratah)
KEGG pathway tss03430
Organism: Telopea speciosissima (New South Wales waratah) (Eukaryotes > Plants > Eudicots > Protea family)
Projected from a reference pathway through KEGG orthologs, so not all of it need apply to this organism.
Class: Genetic Information Processing > Replication and repair

DNA mismatch repair (MMR) is a highly conserved biological pathway that plays a key role in maintaining genomic stability. MMR corrects DNA mismatches generated during DNA replication, thereby preventing mutations from becoming permanent in dividing cells. MMR also suppresses homologous recombination and was recently shown to play a role in DNA damage signaling. Defects in MMR are associated with genome-wide instability, predisposition to certain types of cancer including HNPCC, resistance to certain chemotherapeutic agents, and abnormalities in meiosis and sterility in mammalian systems. The Escherichia coli MMR pathway has been extensively studied and is well characterized. In E. coli, the mismatch-activated MutS-MutL-ATP complex licenses MutH to incise the nearest unmethylated GATC sequence. UvrD and an exonuclease generate a gap. This gap is filled by pol III and DNA ligase. The GATC sites are then methylated by Dam. Several human MMR proteins have been identified based on their homology to E. coli MMR proteins. These include human homologs of MutS and MutL. Although E. coli MutS and MutL proteins are homodimers, human MutS and MutL homologs are heterodimers. The role of hemimethylated dGATC sites as a signal for strand discrimination is not conserved from E. coli to human. Human MMR is presumed to be nick-directed in vivo, and is thought to discriminate daughter and template strands using a strand-specific nick.

Genes
122640830: LOW QUALITY PROTEIN: endonuclease MutS2 [K07456]
122663742: single-stranded DNA-binding protein, mitochondrial [K03111]
122657442: DNA mismatch repair protein PMS1 [K10858]
122658206: DNA mismatch repair protein MLH1 isoform X1 [K08734]
122652611: DNA mismatch repair protein MSH7 [K08737]
122668108: DNA mismatch repair protein MSH6 [K08737]
122664174: DNA mismatch repair protein MSH2 [K08735]
122664361: DNA mismatch repair protein MSH3 isoform X1 [K08736]
122658428: DNA mismatch repair protein MLH3 isoform X1 [K08739]
122652371: replication factor [K10754]
